Nucleotide metabolism > purines > phosphotransfers
Trochodendron aralioides, MapMan bin assignment (PLAZA 5.0)

Identifier: 6.1.4
Parent bin: Nucleotide metabolism > purines
Child terms with annotated genes: Nucleotide metabolism > purines > phosphotransfers > adenylate kinase (11); Nucleotide metabolism > purines > phosphotransfers > guanylate kinase (6)

Nucleotide metabolism > purines > phosphotransfers > adenylate kinase (11):
TAR633G1972, TAR628G0728, TAR629G3125, TAR636G0058, TAR636G1763, TAR374G0283, TAR622G1233, TAR622G1171, TAR374G1367, TAR623G1212, TAR369G1099

Nucleotide metabolism > purines > phosphotransfers > guanylate kinase (6):
- TAR362G1168
- TAR369G0537
- TAR623G1095
- TAR629G1066
- TAR633G1547
- TAR633G2745
